Organism: Rosa multiflora
Source: RmultifloraCyc enzyme list, placed on PMN pathways by enzyme name (computationally predicted pathway/genome database)

Reaction steps:
1. ATP + L-methionine + H2O => S-adenosyl-L-methionine + phosphate + diphosphate (EC 2.5.1.6)
   enzyme: methionine adenosyltransferase, encoded by RMU_SC0020134.1_G000003, RMU_SC0007338.1_G000005, RMU_SC0007661.1_G000004, RMU_SC0002383.1_G000009, RMU_SC0009883.1_G000007, RMU_CO8429737.1_G000001
2. S-adenosyl-L-methionine => 3 H+ + L-nicotianamine + 3 S-methyl-5'-thioadenosine (EC 2.5.1.43)
   enzyme: nicotianamine synthase, encoded by RMU_SC0000488.1_G000004, RMU_SC0001136.1_G000077, RMU_SC0001565.1_G000052, RMU_SC0008058.1_G000003, RMU_CO8364683.1_G000001
3. L-nicotianamine + 2-oxoglutarate <=> L-glutamate + 3''-deamino-3''-oxonicotianamine (EC 2.6.1.80)
   enzyme: nicotianamine transferase, encoded by RMU_SC0000660.1_G000048, RMU_SC0029706.1_G000003
4. 3''-deamino-3''-oxonicotianamine + NAD(P)H + H+ => 2'-deoxymugineate + NAD(P)+ (EC 1.1.1.285)
   no enzyme is linked to this step in the database

Genes (13): RMU_SC0020134.1_G000003, RMU_SC0007338.1_G000005, RMU_SC0007661.1_G000004, RMU_SC0002383.1_G000009, RMU_SC0009883.1_G000007, RMU_CO8429737.1_G000001, RMU_SC0000488.1_G000004, RMU_SC0001136.1_G000077, RMU_SC0001565.1_G000052, RMU_SC0008058.1_G000003, RMU_CO8364683.1_G000001, RMU_SC0000660.1_G000048, RMU_SC0029706.1_G000003

Pathway name: 2'-deoxymugineic acid phytosiderophore biosynthesis

Identifier: PWY-5912
Synonyms: DMA biosynthesis; Fe acquisition; iron acquisition; strategy II Fe-acquisition
Pathway class: Siderophore and Metallophore Biosynthesis
Linked pathways: 2'-deoxymugineate -> iron reduction and absorption -> Fe(III)-phytosiderophore transport -> hydroxylated mugineic acid phytosiderophore biosynthesis
Expected taxonomic range: Poaceae
Expected taxonomic range: Poaceae
References: PMID 16926158, 18034312, 15781441, 17951455, 11346963

Summary (from the reference record of this pathway):
Higher plants display different mechanisms of iron absorption the dicots and non-grass monocots extrude both protons and reducing substances from the roots and increase ferric reductases activity in the root plasma membrane in response to Fe deficiency referred to as Strategy I or iron reduction and absorption. The graminaceous monocots or Strategy II plants solubilize Fe by secreting phytosiderophores or mugineate's as seen in Fe(III)-phytosiderophore transport. The uptake is said to be facilitated by a putative transporter for the phytosiderophore-ferric Fe(III)-PS complex without a reduction process. The secreted mugineate's solubilize Fe3+ in the rhizosphere and is reabsorbed as Fe(III)-MA complex into the root plasma membrane [PMID 15781441]. Among the grasses rice is the least efficient in Fe uptake and is prone to Fe deficiency. A mutant isolated with a defective nicotianamine transferase 1 NAAT enzyme exhibited higher Fe accumulation, it is shown that the interruption of MA biosynthesis increases the plant's potential to trigger latent Fe-accumulation systems in rice [PMID 17951455]. NAS and NAATactivities have to increase for a corresponding increase in the secretion of MA's in Fe-deficient plants. Metabolic engineering of these enzymes in Fe-deficient crops is a desired goal in agricultural biotechnology. Hordeum vulgare is resistant to Fe deficiency and most of the genes and corresponding enzymes of mugineate biosynthetic pathway have been isolated and characterized [PMID 11346963]. All these enzymes are expressed in roots of Fe-deficient plants.
